D-alanine biosynthesis in Pseudomonas taiwanensis

Class: Amino-acid biosynthesis. Proteins placed by automatic annotation (unreviewed entries).

Sub-pathway: D-alanine from L-alanine
Step 1 of 1: alanine racemase (EC 5.1.1.1). Genes: alr (ICN73_07065, A0A7L9GJY2)
  L-alanine = D-alanine [RHEA:20249]
